Organism: Dysosmobacter welbionis J115, genome GCF_005121165.3 (Clostridia); 7 of 8 orthologous groups of one pathway present.

- NtpA, Archaeal/vacuolar-type H+-ATPase catalytic subunit A/Vma1 (COG1155; EC 7.1.2.2): EIO64_RS18170 (WP_021751474.1, 590 aa)
- NtpB, Archaeal/vacuolar-type H+-ATPase subunit B/Vma2 (COG1156; EC 7.1.2.2): EIO64_RS18175 (WP_021751473.1, 460 aa)
- NtpI, Archaeal/vacuolar-type H+-ATPase subunit I/STV1 (COG1269; EC 7.1.2.2): EIO64_RS18140 (WP_249390736.1, 168 aa), EIO64_RS18145 (WP_249390925.1, 345 aa)
- NtpE, Archaeal/vacuolar-type H+-ATPase subunit E/Vma4 (COG1390; EC 7.1.2.2): EIO64_RS18155 (WP_119310925.1, 228 aa)
- NtpD, Archaeal/vacuolar-type H+-ATPase subunit D/Vma8 (COG1394; EC 7.1.2.2): EIO64_RS18180 (WP_021751472.1, 230 aa)
- NtpF, Archaeal/vacuolar-type H+-ATPase subunit F/Vma7 (COG1436; EC 7.1.2.2): EIO64_RS18165 (WP_021751476.1, 106 aa)
- NtpC, Archaeal/vacuolar-type H+-ATPase subunit C/Vma6 (COG1527; EC 7.1.2.2): EIO64_RS18160 (WP_119310926.1, 334 aa)
Not found in this genome: NtpH (COG2811)

Pathway or system: A/V-type ATP synthase.
